Organism: Owenweeksia hongkongensis DSM 17368. Proteins placed by automatic annotation (unreviewed entries).

Sub-pathway: AMP from ADP
Step 1 of 1: adenylate kinase (EC 2.7.4.3). Genes: adk (Oweho_3548, G8R789)
  AMP + ATP = 2 ADP [RHEA:12973]

Sub-pathway: AMP from adenine
Step 1 of 1: adenine phosphoribosyltransferase (EC 2.4.2.7). Genes: apt (Oweho_2713, G8QZM3)
  AMP + diphosphate = 5-phospho-alpha-D-ribose 1-diphosphate + adenine [RHEA:16609]

Pathway: AMP biosynthesis via salvage pathway (purine metabolism) in Owenweeksia hongkongensis DSM 17368.
